CDP-diacylglycerol biosynthesis in Desulforamulus putei DSM 12395

Class: Phospholipid metabolism. Proteins placed by automatic annotation (unreviewed entries).

Sub-pathway: CDP-diacylglycerol from sn-glycerol 3-phosphate
Step 3 of 3: phosphatidate cytidylyltransferase (EC 2.7.7.41). Genes: SAMN02745133_02126 (A0A1M4ZZJ7)
  a 1,2-diacyl-sn-glycero-3-phosphate + CTP + H(+) = a CDP-1,2-diacyl-sn-glycerol + diphosphate [RHEA:16229]
